L-arginine biosynthesis in Metapseudomonas resinovorans NBRC 106553

Class: Amino-acid biosynthesis. Proteins placed by automatic annotation (unreviewed entries).

Sub-pathway: N(2)-acetyl-L-ornithine from L-glutamate
Step 1 of 4: amino-acid N-acetyltransferase (EC 2.3.1.1). Genes: argA (PCA10_54230, S6APT4)
  L-glutamate + acetyl-CoA = N-acetyl-L-glutamate + CoA + H(+) [RHEA:24292]
Step 1 of 4: amino-acid N-acetyltransferase (EC 2.3.1.1); glutamate N-acetyltransferase (EC 2.3.1.35). Genes: argJ (PCA10_10870, S6BCP8)
  L-glutamate + acetyl-CoA = N-acetyl-L-glutamate + CoA + H(+) [RHEA:24292]
  N(2)-acetyl-L-ornithine + L-glutamate = N-acetyl-L-glutamate + L-ornithine [RHEA:15349]
Step 2 of 4: acetylglutamate kinase (EC 2.7.2.8). Genes: argB (PCA10_55250, S6AK70)
  N-acetyl-L-glutamate + ATP = N-acetyl-L-glutamyl 5-phosphate + ADP [RHEA:14629]
Step 3 of 4: N-acetyl-gamma-glutamyl-phosphate reductase (EC 1.2.1.38). Genes: argC (PCA10_05700, S6ACC8)
  N-acetyl-L-glutamate 5-semialdehyde + phosphate + NADP(+) = N-acetyl-L-glutamyl 5-phosphate + NADPH + H(+) [RHEA:21588]
Step 4 of 4: acetylornithine transaminase (EC 2.6.1.11). Genes: argD (PCA10_42420, S6BL00)
  N(2)-acetyl-L-ornithine + 2-oxoglutarate = N-acetyl-L-glutamate 5-semialdehyde + L-glutamate [RHEA:18049]

Sub-pathway: carbamoyl phosphate from bicarbonate
Step 1 of 1: carbamoyl-phosphate synthase (glutamine-hydrolyzing) (EC 6.3.5.5). Genes: carA (PCA10_49240, S6B0B9)
  hydrogencarbonate + L-glutamine + 2 ATP + H2O = carbamoyl phosphate + L-glutamate + 2 ADP + phosphate + 2 H(+) [RHEA:18633]
  L-glutamine + H2O = L-glutamate + NH4(+) [RHEA:15889]
Step 1 of 1: carbamoyl-phosphate synthase (glutamine-hydrolyzing) (EC 6.3.5.5); carbamoyl-phosphate synthase (ammonia) (EC 6.3.4.16). Genes: carB (PCA10_49220, S6BNN2)
  hydrogencarbonate + L-glutamine + 2 ATP + H2O = carbamoyl phosphate + L-glutamate + 2 ADP + phosphate + 2 H(+) [RHEA:18633]
  hydrogencarbonate + NH4(+) + 2 ATP = carbamoyl phosphate + 2 ADP + phosphate + 2 H(+) [RHEA:18029]

Sub-pathway: L-arginine from L-ornithine and carbamoyl phosphate
Step 2 of 3: argininosuccinate synthase (EC 6.3.4.5). Genes: argG (PCA10_43170, S6BLA8)
  L-citrulline + L-aspartate + ATP = 2-(N(omega)-L-arginino)succinate + AMP + diphosphate + H(+) [RHEA:10932]
Step 3 of 3: argininosuccinate lyase (EC 4.3.2.1). Genes: argH (PCA10_54790, S6B1X6)
  2-(N(omega)-L-arginino)succinate = fumarate + L-arginine [RHEA:24020]
